Organism: Dechloromonas denitrificans. Proteins placed by automatic annotation (unreviewed entries).

Sub-pathway: UDP-N-acetyl-alpha-D-glucosamine from N-acetyl-alpha-D-glucosamine 1-phosphate
Step 1 of 1: UDP-N-acetylglucosamine diphosphorylase (EC 2.7.7.23); glucosamine-1-phosphate N-acetyltransferase (EC 2.3.1.157). Genes: glmU (AT959_04140, A0A133XMV2)
  N-acetyl-alpha-D-glucosamine 1-phosphate + UTP + H(+) = UDP-N-acetyl-alpha-D-glucosamine + diphosphate [RHEA:13509]
  alpha-D-glucosamine 1-phosphate + acetyl-CoA = N-acetyl-alpha-D-glucosamine 1-phosphate + CoA + H(+) [RHEA:13725]

Pathway: UDP-N-acetyl-alpha-D-glucosamine biosynthesis (nucleotide-sugar biosynthesis) in Dechloromonas denitrificans.
